A KEGG organism pathway
Organism: Mesorhizobium sp. WSM1497 (Prokaryotes > Bacteria > Alphaproteobacteria > Mesorhizobium)
The steps and any description are KEGG's general ones. This genome's genes are matched to them by orthology.

[Interactions and regulation (reference wiring, genes placed by orthology)]
A9K65_024270 [iscS]/A9K65_031470 [iscS] activates A9K65_019760 [TST].
A9K65_024270 [iscS]/A9K65_031470 [iscS] activates A9K65_007685 [tusA]/A9K65_021300 [tusA].
A9K65_015430 [moaD]/A9K65_025935 [moaD] binds A9K65_000020 [moeB].
A9K65_015430 [moaD]/A9K65_025935 [moaD] activates A9K65_025930 [MOCS2B].
A9K65_024270 [iscS]/A9K65_031470 [iscS] activates A9K65_000020 [moeB].

[Genes]
A9K65_024270: cysteine desulfurase [K04487; EC 2.8.1.7]
A9K65_031470: cysteine desulfurase NifS [K04487; EC 2.8.1.7]
A9K65_019760: 3-mercaptopyruvate sulfurtransferase [K01011; EC 2.8.1.1, 2.8.1.2]
A9K65_007685: response regulator SirA [K04085; EC 2.8.1.-]
A9K65_021300: response regulator SirA [K04085; EC 2.8.1.-]
A9K65_010880: tRNA 2-thiouridine(34) synthase MnmA [K00566; EC 2.8.1.13]
A9K65_025930: molybdopterin synthase catalytic subunit [K03635; EC 2.8.1.12]
A9K65_020630: GTP 3',8-cyclase MoaA [K03639; EC 4.1.99.22]
A9K65_015430: molybdopterin synthase sulfur carrier subunit [K03636]
A9K65_025935: molybdopterin synthase sulfur carrier subunit [K03636]
A9K65_000020: thiamine biosynthesis protein ThiF [K21029; EC 2.7.7.80]
A9K65_022095: cyclic pyranopterin monophosphate synthase MoaC [K03637; EC 4.6.1.17]
A9K65_027900: molybdenum cofactor biosynthesis protein [K03638; EC 2.7.7.75]

The pathway described above: Sulfur relay system - Mesorhizobium sp. WSM1497
KEGG pathway mesw04122
Class: Genetic Information Processing > Folding, sorting and degradation
